EMBL GEMs Candidatus Vesicomyosocius okutanii HA: Exchange and demand reactions
Organism: Candidatus Vesicomyosocius okutanii HA
74 reactions.

Boundary reactions, extracellular space, both ways: H2O; Meso-2,6-Diaminoheptanedioate; H+; 2-Phosphoglycolate; L-Leucine; 3'-cmp; 3'-GMP; 4-Hydroxybenzoate; Chloride; L-alanine-D-glutamate-meso-2,6-diaminoheptanedioate-D-alanine; Acetaldehyde; Acetate; Phosphate; Ammonium; D-Alanine; Allantoin; Cys-Gly; N-Acetyl-D-glucosamine(anhydrous)N-Acetylmuramic acid; Fe3+; L-Aspartate; Potassium; Methanol; Butyrate (n-C4:0); Benzoate; Calcium; Citrate; Magnesium; Mn2+; Co2+; Zinc; Cold adapted KDO(2)-lipid (A); CO2; Cu2+; Cu+; O2; Phosphoethanolamine KDO(2)-lipid (A); Ethanol; H2; D-Fructose 6-phosphate; Fe2+; Folate; Sn-Glycero-3-phosphoethanolamine; Glycerophosphoglycerol; D-Glucuronate; Glycerol; Guanine; Hydrogen sulfide; Hypoxanthine; L-Isoleucine; Myo-Inositol; KDO(2)-lipid IV(A); Molybdate; Undecaprenyl diphosphate; Nitrite; Nitrate; Propionate (n-C3:0); Pyruvate; Sulfate; L-Valine; Sulfite; Sulfur; Thymine; Toluene; Thiosulfate; Undecaprenyl phosphate; Xanthosine.
Boundary reactions, cytosol, leaves the system: 2-Octaprenyl-6-hydroxyphenol; P-Cresol; 4-Hydroxy-benzyl alcohol; 5'-deoxyribose; Bis-molybdopterin guanine dinucleotide; Heme O; Lipoate (protein bound); Siroheme.